Organism: Neisseria musculi. Proteins placed by automatic annotation (unreviewed entries).

Sub-pathway: CMP-3-deoxy-D-manno-octulosonate from 3-deoxy-D-manno-octulosonate and CTP
Step 1 of 1: 3-deoxy-manno-octulosonate cytidylyltransferase (EC 2.7.7.38). Genes: kdsB (H7A79_0466, A0A7H1MEH2)
  3-deoxy-alpha-D-manno-oct-2-ulosonate + CTP = CMP-3-deoxy-beta-D-manno-octulosonate + diphosphate [RHEA:23448]

Pathway: CMP-3-deoxy-D-manno-octulosonate biosynthesis (nucleotide-sugar biosynthesis) in Neisseria musculi.
